# Photosynthesis > photophosphorylation > Cytb6/f to PS-I electron carriers > plastocyanin

Organism: Arabidopsis thaliana
Source: MapMan bin assignment (Mercator4 X4, Ensembl Plants 39)

Genes assigned to this bin (2):
- DRT112 (Cupredoxin superfamily protein)
- PETE1 (plastocyanin 1)

Identifier: 1.1.3.1
Parent bin: Photosynthesis > photophosphorylation > Cytb6/f to PS-I electron carriers
